Pathway: Pantothenate and CoA biosynthesis - Mycobacterium shigaense
KEGG pathway mshg00770
Organism: Mycobacterium shigaense (Prokaryotes > Bacteria > Actinomycetota > Mycobacterium)
Projected from a reference pathway through KEGG orthologs, so not all of it need apply to this organism.
Class: Metabolism > Metabolism of cofactors and vitamins

[Pantothenate biosynthesis, valine/L-aspartate => pantothenate (module M00119, complete in this genome)]
Step 1: L-Valine <=> 3-Methyl-2-oxobutanoic acid. L-Valine + 2-Oxoglutarate <=> 3-Methyl-2-oxobutanoic acid + L-Glutamate (R01214, EC 2.6.1.42). Catalysed by branched-chain amino acid aminotransferase: ilvE (MSG_03103).
Step 2: 3-Methyl-2-oxobutanoic acid => 2-Dehydropantoate. 5,10-Methylenetetrahydrofolate + 3-Methyl-2-oxobutanoic acid + H2O <=> Tetrahydrofolate + 2-Dehydropantoate (R01226, EC 2.1.2.11). Catalysed by 3-methyl-2-oxobutanoate hydroxymethyltransferase: panB (MSG_03127).
Step 3: 2-Dehydropantoate <=> (R)-Pantoate. (R)-Pantoate + NADP+ <=> 2-Dehydropantoate + NADPH + H+ (R02472, EC 1.1.1.169). Catalysed by 2-dehydropantoate 2-reductase: MSG_00112, MSG_01977.
Step 4: New starting compound: L-Aspartate => beta-Alanine. L-Aspartate <=> beta-Alanine + CO2 (R00489, EC 4.1.1.11). Catalysed by aspartate 1-decarboxylase: panD (MSG_04599).
Step 5: (R)-Pantoate + beta-Alanine => Pantothenate. ATP + (R)-Pantoate + beta-Alanine <=> AMP + Diphosphate + Pantothenate (R02473, EC 6.3.2.1). Catalysed by pantoate--beta-alanine ligase: panC (MSG_04600).

[Coenzyme A biosynthesis, pantothenate => CoA (module M00120, complete in this genome)]
Step 1: Pantothenate => D-4'-Phosphopantothenate. ATP + Pantothenate <=> ADP + D-4'-Phosphopantothenate (R03018, EC 2.7.1.33). Catalysed by type I pantothenate kinase: coaA (MSG_03935); type III pantothenate kinase: coaX (MSG_04598).
Step 2: D-4'-Phosphopantothenate => (R)-4'-Phosphopantothenoyl-L-cysteine. CTP + D-4'-Phosphopantothenate + L-Cysteine <=> CMP + Diphosphate + (R)-4'-Phosphopantothenoyl-L-cysteine (R04231, EC 6.3.2.5). Catalysed by phosphopantothenoylcysteine decarboxylase / phosphopantothenate---cysteine ligase: dfp (MSG_02073).
Step 3: (R)-4'-Phosphopantothenoyl-L-cysteine => Pantetheine 4'-phosphate. (R)-4'-Phosphopantothenoyl-L-cysteine <=> Pantetheine 4'-phosphate + CO2 (R03269, EC 4.1.1.36). Catalysed by phosphopantothenoylcysteine decarboxylase / phosphopantothenate---cysteine ligase: dfp.
Step 4: Pantetheine 4'-phosphate <=> Dephospho-CoA. ATP + Pantetheine 4'-phosphate <=> Diphosphate + Dephospho-CoA (R03035, EC 2.7.7.3). Catalysed by pantetheine-phosphate adenylyltransferase: coaD (MSG_01614).
Step 5: Dephospho-CoA => CoA. ATP + Dephospho-CoA <=> ADP + CoA (R00130, EC 2.7.1.24). Catalysed by dephospho-CoA kinase: coaE (MSG_02292).

[Further reactions]
3-Aminopropanal => beta-Alanine. 3-Aminopropanal + NAD+ + H2O <=> beta-Alanine + NADH + H+ (R00904, EC 1.2.1.3). Catalysed by aldehyde dehydrogenase (NAD+): MSG_00237, MSG_00310, MSG_00415, aldA_2 (MSG_04428), MSG_03551, MSG_03802, MSG_03871.
Pantetheine 4'-phosphate <=> Dephospho-CoA. Dephospho-CoA + H2O <=> Pantetheine 4'-phosphate + AMP (R03036, EC 3.6.1.9). Catalysed by nucleoside triphosphate diphosphatase: mazG (MSG_03990).
CoA + Apo-[acyl-carrier protein] => Acyl-carrier protein + Adenosine 3',5'-bisphosphate. CoA + Apo-[acyl-carrier protein] <=> Adenosine 3',5'-bisphosphate + Acyl-carrier protein (R01625, EC 2.7.8.7). Catalysed by holo-[acyl-carrier protein] synthase: acpS (MSG_03546).
Pyruvate => (S)-2-Acetolactate. (S)-2-Acetolactate + CO2 <=> 2 Pyruvate (R00226, EC 2.2.1.6). Catalysed by acetolactate synthase I/II/III large subunit: MSG_00428, ilvB1 (MSG_01571), ilvX (MSG_04494), ilvB (MSG_00236); acetolactate synthase I/III small subunit: ilvH (MSG_01572).
(S)-2-Acetolactate => (R)-2,3-Dihydroxy-3-methylbutanoate. (R)-2,3-Dihydroxy-3-methylbutanoate + NADP+ <=> (S)-2-Acetolactate + NADPH + H+ (R04439, EC 1.1.1.86). Catalysed by ketol-acid reductoisomerase: ilvC (MSG_01573).
(R)-2,3-Dihydroxy-3-methylbutanoate => 3-Methyl-2-oxobutanoic acid. (R)-2,3-Dihydroxy-3-methylbutanoate <=> 3-Methyl-2-oxobutanoic acid + H2O (R04441, EC 4.2.1.9). Catalysed by dihydroxy-acid dehydratase: ilvD (MSG_00378).
Pantetheine => Pantetheine 4'-phosphate. ATP + Pantetheine <=> ADP + Pantetheine 4'-phosphate (R02971, EC 2.7.1.33). Catalysed by type I pantothenate kinase: coaA; type III pantothenate kinase: coaX.
N-((R)-Pantothenoyl)-L-cysteine => (R)-4'-Phosphopantothenoyl-L-cysteine. ATP + N-((R)-Pantothenoyl)-L-cysteine <=> ADP + (R)-4'-Phosphopantothenoyl-L-cysteine (R04391, EC 2.7.1.33). Catalysed by type I pantothenate kinase: coaA; type III pantothenate kinase: coaX.

[Modules complete in this genome]
Valine/isoleucine biosynthesis, pyruvate => valine / 2-oxobutanoate => isoleucine (M00019)
Pantothenate biosynthesis, valine/L-aspartate => pantothenate (M00119)
Coenzyme A biosynthesis, pantothenate => CoA (M00120)
